AMP biosynthesis via de novo pathway in Nitratireductor pacificus pht-3B

Class: Purine metabolism. Proteins placed by automatic annotation (unreviewed entries).

Sub-pathway: AMP from IMP
Step 1 of 2: adenylosuccinate synthase (EC 6.3.4.4). Genes: purA (NA2_11425, K2M9I0)
  IMP + L-aspartate + GTP = N(6)-(1,2-dicarboxyethyl)-AMP + GDP + phosphate + 2 H(+) [RHEA:15753]
Step 2 of 2: adenylosuccinate lyase (EC 4.3.2.2). Genes: NA2_07312 (K2N6C6)
  (2S)-2-[5-amino-1-(5-phospho-beta-D-ribosyl)imidazole-4-carboxamido]succinate = 5-amino-1-(5-phospho-beta-D-ribosyl)imidazole-4-carboxamide + fumarate [RHEA:23920]
  N(6)-(1,2-dicarboxyethyl)-AMP = fumarate + AMP [RHEA:16853]
